L-cysteine biosynthesis in Paracoccus onubensis

Class: Amino-acid biosynthesis. Proteins placed by automatic annotation (unreviewed entries).

Sub-pathway: L-cysteine from L-serine
Step 1 of 2: serine O-acetyltransferase (EC 2.3.1.30). Genes: cysE (D3P04_03660, A0A418T478)
  L-serine + acetyl-CoA = O-acetyl-L-serine + CoA [RHEA:24560]
